Selenocysteinyl-tRNA(Sec) biosynthesis in Massilia psychrophila

Class: Aminoacyl-tRNA biosynthesis. Proteins placed by automatic annotation (unreviewed entries).

Sub-pathway: L-seryl-tRNA(Sec) from L-serine and tRNA(Sec)
Step 1 of 1: serine--tRNA ligase (EC 6.1.1.11). Genes: serS (CR103_04355, A0A2G8T5P4)
  tRNA(Ser) + L-serine + ATP = L-seryl-tRNA(Ser) + AMP + diphosphate + H(+) [RHEA:12292]
  tRNA(Sec) + L-serine + ATP = L-seryl-tRNA(Sec) + AMP + diphosphate + H(+) [RHEA:42580]
